Organism: Utricularia gibba
Source: MapMan bin assignment (PLAZA 5.0)

Genes assigned to this bin (1):
- unitig_32.g11184

MapMan bin: RNA processing > RNA modification > methylthiolation > tRNA methylthiotransferase
Identifier: 16.5.6.1
Parent bin: RNA processing > RNA modification > methylthiolation
